Organism: Mus musculus (translated from human by orthology)
Evidence: text mining, prediction, high-throughput screens or automatic expansion of pathway diagrams; not curated as such by hand

Text-mined or predicted regulation:
1. Transcription factors without a cited paper, each regulates transcription of [this gene product]: E2f1, E2f4, Egr1, Esr1, Ets1, Foxa1, Tfap2c [PAZAR, DoRothEA confidence D]; Fos [JASPAR, PAZAR, DoRothEA confidence C]; Setdb1 [ENCODE-proximal]; Zfp110, Zfp369 [ReMap, DoRothEA confidence D]

Target: Zfp623
Identifier: Q9CY99